Selenocompound metabolism in Vescimonas fastidiosa
Subsystem of 2714353.3 (emmamglass/ProbioticsAndWomensHealth), a genome-scale metabolic model of Vescimonas fastidiosa. It holds 5 reactions and 15 genes.
The model file names no subsystems; reactions are grouped by the subsystem or pathway that their identifiers have in BiGG, VMH, KEGG or MetaCyc, so a group may be only a fragment of its pathway.
Gene identifiers with a prefix, such as keu:S101446_01006, appear to be sequence matches in KEGG and can belong to other species.

1. ATP:selenate adenylyltransferase, EC 2.7.7.4
   Selenate + ATP <=> PPi + Adenylylselenate  (cytosol)
   Genes: keu:S101446_01006 or siw:GH266_22315 or asz:ASN_3690 or aeh:Mlg_1260 or rpe:RPE_1761 or cace:CACET_c13400 or pcay:FRD00_13355

2. Hydrogen selenide:NADP+ oxidoreductase, EC 1.8.1.-, 1.8.1.9
   Selenite + 3 NADPH + 4 H+ <=> 3 H2O + 3 NADP + Selenide  (cytosol)
   Genes: mcv:BN43_30583 or ibu:IB211_01256c or psim:KR76_26690 or bprs:CK3_07190 or tfa:BW733_11380

3. Selenide,Water Dikinase, EC 2.7.9.3
   Selenide + H2O + ATP <=> Selenophosphate + Phosphate + AMP + H+  (cytosol)
   Genes: ehl:EHLA_2904

4. methaneselenol:NADP+ oxidoreductase, EC 1.8.1.9
   Methylselenic acid + 2 NADPH + 3 H+ <=> Methaneselenol + 2 H2O + 2 NADP  (cytosol)
   Genes: mcv:BN43_30583 or ibu:IB211_01256c or psim:KR76_26690 or bprs:CK3_07190 or tfa:BW733_11380

5. 5-methyltetrahydropteroyltri-L-glutamate:L-selenohomocysteine Se-methyltransferase, EC 2.1.1.13, 2.1.1.14
   5-Methyltetrahydropteroyltri-L-glutamate + Selenohomocysteine <=> Tetrahydropteroyltri-L-glutamate + Selenomethionine  (cytosol)
   Genes: dth:DICTH_0565 or ibu:IB211_02752c